Phosphatidylserine biosynthesis in Rhipidura dahli

Class: Phospholipid metabolism. Proteins placed by automatic annotation (unreviewed entries).

Member: L-serine-phosphatidylethanolamine phosphatidyltransferase (EC 2.7.8.29). Genes: Ptdss1_1 (RHIDAH_R12809, A0A7K9WU46)
  a 1,2-diacyl-sn-glycero-3-phosphoethanolamine + L-serine = a 1,2-diacyl-sn-glycero-3-phospho-L-serine + ethanolamine [RHEA:27606]
  1-hexadecanoyl-2-(9Z-octadecenoyl)-sn-glycero-3-phosphoethanolamine + L-serine = 1-hexadecanoyl-2-(9Z-octadecenoyl)-sn-glycero-3-phospho-L-serine + ethanolamine [RHEA:41484]
  1-octadecanoyl-2-(5Z,8Z,11Z,14Z)-eicosatetraenoyl-sn-glycero-3-phosphoethanolamine + L-serine = 1-octadecanoyl-2-(5Z,8Z,11Z,14Z)-eicosatetraenoyl-sn-glycero-3-phosphoserine + ethanolamine [RHEA:41500]
  1-octadecanoyl-2-(9Z-octadecenoyl)-sn-glycero-3-phosphoethanolamine + L-serine = 1-octadecanoyl-2-(9Z-octadecenoyl)-sn-glycero-3-phospho-L-serine + ethanolamine [RHEA:40795]
  1-(1Z-octadecenyl)-2-(5Z,8Z,11Z,14Z- eicosatetraenoyl)-sn-glycero-3-phosphoethanolamine + L-serine = 1-(1Z-octadecenyl)-2-(5Z,8Z,11Z,14Z-eicosatetraenoyl)-sn-glycero-3-phospho-L-serine + ethanolamine [RHEA:41604]
  1-(1Z-octadecenyl)-2-(9Z-octadecenoyl)-sn-glycero-3-phosphoethanolamine + L-serine = 1-(1Z-octadecenyl)-2-(9Z-octadecenoyl)-sn-glycero-3-phospho-L-serine + ethanolamine [RHEA:41600]
  1-octadecanoyl-2-(4Z,7Z,10Z,13Z,16Z,19Z-docosahexaenoyl)-sn-glycero-3-phosphoethanolamine + L-serine = 1-octadecanoyl-2-(4Z,7Z,10Z,13Z,16Z,19Z-docosahexaenoyl)-sn-glycero-3-phosphoserine + ethanolamine [RHEA:41492]
  1-(1Z-octadecenyl)-2-(4Z,7Z,10Z,13Z,16Z,19Z-docosahexaenoyl)-sn-glycero-3-phosphoethanolamine + L-serine = 1-(1Z-octadecenyl)-2-(4Z,7Z,10Z,13Z,16Z,19Z-docosahexaenoyl)-sn-glycero-3-phospho-L-serine + ethanolamine [RHEA:41496]
  1-hexadecanoyl-2-(4Z,7Z,10Z,13Z,16Z,19Z-docosahexaenoyl)-sn-glycero-3-phosphoethanolamine + L-serine = 1-hexadecanoyl-2-(4Z,7Z,10Z,13Z,16Z,19Z-docosahexaenoyl)-sn-glycero-3-phosphoserine + ethanolamine [RHEA:41488]
Member: L-serine-phosphatidylethanolamine phosphatidyltransferase (EC 2.7.8.29). Genes: Ptdss1_0 (RHIDAH_R14448, A0A7K9W939)
  a 1,2-diacyl-sn-glycero-3-phosphoethanolamine + L-serine = a 1,2-diacyl-sn-glycero-3-phospho-L-serine + ethanolamine [RHEA:27606]
  a 1,2-diacyl-sn-glycero-3-phosphocholine + L-serine = a 1,2-diacyl-sn-glycero-3-phospho-L-serine + choline [RHEA:45088]
